Predicted complex CBFA2T2-CBFA2T3-CENPE-CEP128 and others
Organism: Homo sapiens
Complex Portal accession: CPX-25467

Components:
- SYCE3 (Synaptonemal complex central element protein 3, UniProt A1L190)
- CBFA2T2 (Protein CBFA2T2, UniProt O43439)
- CBFA2T3 (Transcriptional corepressor CBFA2T3, UniProt O75081)
- OFD1 (Centriole and centriolar satellite protein OFD1, UniProt O75665)
- CENPE (Centromere-associated protein E, UniProt Q02224)
- RUNX1T1 (Protein CBFA2T1, UniProt Q06455)
- MAP3K15 (Mitogen-activated protein kinase kinase kinase 15, UniProt Q6ZN16)
- CEP128 (Centrosomal protein 128, UniProt Q6ZU80)
- SCLT1 (Sodium channel and clathrin linker 1, UniProt Q96NL6)
- KIFC3 (Kinesin-like protein KIFC3, UniProt Q9BVG8)
- PRDM14 (PR domain zinc finger protein 14, UniProt Q9GZV8)
- PRDM12 (PR domain zinc finger protein 12, UniProt Q9H4Q4)
- PRDM6 (Putative histone-lysine N-methyltransferase PRDM6, UniProt Q9NQX0)

hu.MAP: huMAP3_12371.1
Evidence: machine learning method evidence used in automatic assertion (ECO:0008004)